A KEGG organism pathway
Organism: Glutamicibacter creatinolyticus (Prokaryotes > Bacteria > Actinomycetota > Glutamicibacter)
The steps and any description are KEGG's general ones. This genome's genes are matched to them by orthology.

Reactions:
Dolichyl phosphate D-mannose + [Protein]-L-serine => (Man)1 (Ser/Thr)1. Dolichyl phosphate D-mannose + [Protein]-L-serine <=> Dolichyl phosphate + G13027 (R07620, EC 2.4.1.109). Catalysed by dolichyl-phosphate-mannose-protein mannosyltransferase: GcLGCM259_0625.

This pathway is Mannose type O-glycan biosynthesis - Glutamicibacter creatinolyticus.
KEGG pathway gcr00515
Class: Metabolism > Glycan biosynthesis and metabolism
